Organism: Sorghum bicolor
Source: PlantRegMap (part 1 of 2)
Method: promoter motif matches that lie in conserved elements or pass the FunTFBS conservation filter

Targets with a functional binding site (FunTFBS) (418):
Sobic.003G398600, Sobic.003G308200, Sobic.002G321500, Sobic.001G130500, Sobic.001G021100, Sobic.001G129300, Sobic.007G203500, Sobic.001G107900, Sobic.002G152200, Sobic.001G478000, Sobic.004G021100, Sobic.009G049400, Sobic.007G177300, Sobic.003G297300, Sobic.010G178100, Sobic.002G346250, Sobic.006G130900, Sobic.007G197600, Sobic.003G054000, Sobic.008G164101, Sobic.008G088824, Sobic.003G386000, Sobic.001G219900, Sobic.010G240700, Sobic.001G314800,
Sobic.006G201500, Sobic.007G161700, Sobic.010G051900, Sobic.004G231501, Sobic.004G130980, Sobic.003G183700, Sobic.003G128700, Sobic.002G200200, Sobic.006G127300, Sobic.003G033100, Sobic.005G090200, Sobic.004G282000, Sobic.003G365000, Sobic.001G230500, Sobic.001G090800, Sobic.002G186100, Sobic.002G205900, Sobic.006G135800, Sobic.001G290832, Sobic.002G110400, Sobic.002G324400, Sobic.002G279700, Sobic.001G474100, Sobic.003G042900, Sobic.009G120600,
Sobic.006G126600, Sobic.004G042600, Sobic.001G105200, Sobic.005G089700, Sobic.010G269800, Sobic.004G281800, Sobic.001G535800, Sobic.002G276000, Sobic.006G017000, Sobic.002G323300, Sobic.006G086500, Sobic.001G463400, Sobic.001G256600, Sobic.009G026101, Sobic.003G041100, Sobic.006G149500, Sobic.006G008600, Sobic.004G031400, Sobic.001G079401, Sobic.010G046400, Sobic.001G205200, Sobic.001G208600, Sobic.004G349650, Sobic.004G305100, Sobic.006G184800,
Sobic.003G014400, Sobic.001G397900, Sobic.002G346900, Sobic.001G405100, Sobic.007G195701, Sobic.001G411500, Sobic.005G047500, Sobic.006G087300, Sobic.006G215000, Sobic.001G010900, Sobic.003G418733, Sobic.008G156100, Sobic.001G172400, Sobic.009G168100, Sobic.002G074200, Sobic.006G235801, Sobic.001G395300, Sobic.002G147100, Sobic.002G277200, Sobic.005G120433, Sobic.001G105300, Sobic.002G101200, Sobic.001G235700, Sobic.006G089101, Sobic.004G077100,
Sobic.001G434600, Sobic.009G240000, Sobic.003G028100, Sobic.006G092400, Sobic.001G446000, Sobic.001G220000, Sobic.004G043600, Sobic.003G224600, Sobic.003G426900, Sobic.004G057700, Sobic.007G055000, Sobic.009G177200, Sobic.003G251700, Sobic.006G248700, Sobic.002G191500, Sobic.001G152400, Sobic.003G297000, Sobic.008G072500, Sobic.008G075300, Sobic.009G049300, Sobic.003G022800, Sobic.001G049300, Sobic.008G147400, Sobic.010G258100, Sobic.003G276500,
Sobic.003G291800, Sobic.001G480800, Sobic.007G126400, Sobic.004G211600, Sobic.002G281850, Sobic.001G282200, Sobic.005G138500, Sobic.003G150900, Sobic.010G207600, Sobic.001G340300, Sobic.004G329700, Sobic.008G040000, Sobic.006G058666, Sobic.004G307400, Sobic.001G434650, Sobic.004G325600, Sobic.001G151700, Sobic.001G079500, Sobic.009G148700, Sobic.004G307500, Sobic.001G011000, Sobic.007G134600, Sobic.010G163900, Sobic.006G170300, Sobic.004G000500,
Sobic.003G398500, Sobic.001G338700, Sobic.002G080100, Sobic.010G073200, Sobic.001G116100, Sobic.006G065700, Sobic.003G395700, Sobic.004G117532, Sobic.006G013000, Sobic.010G258800, Sobic.010G153700, Sobic.006G116050, Sobic.001G523300, Sobic.006G185700, Sobic.007G008800, Sobic.008G165000, Sobic.010G214150, Sobic.002G406801, Sobic.001G168700, Sobic.002G382700, Sobic.010G073100, Sobic.010G243200, Sobic.010G039000, Sobic.003G014100, Sobic.003G104100,
Sobic.002G028400, Sobic.005G185200, Sobic.002G095800, Sobic.001G411400, Sobic.001G451200, Sobic.005G036350, Sobic.003G014200, Sobic.002G346200, Sobic.001G358500, Sobic.003G376900, Sobic.003G038400, Sobic.002G182701, Sobic.002G408600, Sobic.003G330100, Sobic.003G067201, Sobic.004G166600, Sobic.010G181150, Sobic.003G389700, Sobic.001G010500, Sobic.007G107950, Sobic.006G208200, Sobic.008G100000, Sobic.006G143300, Sobic.006G178400, Sobic.006G002300,
Sobic.003G330200, Sobic.005G080200, Sobic.010G052000, Sobic.K031200, Sobic.009G258500, Sobic.004G018000, Sobic.002G365400, Sobic.001G018800, Sobic.006G133800, Sobic.001G286300, Sobic.010G213600, Sobic.001G092800, Sobic.004G156200, Sobic.004G061900, Sobic.004G357800, Sobic.004G040400, Sobic.003G138600, Sobic.003G324100, Sobic.001G378900, Sobic.004G260400, Sobic.006G193600, Sobic.010G062600, Sobic.009G212300, Sobic.008G031300, Sobic.004G286250,
Sobic.010G243100, Sobic.003G056400, Sobic.006G172200, Sobic.001G537400, Sobic.006G082400, Sobic.003G028600, Sobic.008G040100, Sobic.010G219700, Sobic.003G326900, Sobic.009G134900, Sobic.007G033700, Sobic.004G005900, Sobic.006G127350, Sobic.001G425800, Sobic.002G375100, Sobic.002G429400, Sobic.005G026300, Sobic.008G140800, Sobic.010G109300, Sobic.010G038400, Sobic.001G349500, Sobic.001G518500, Sobic.006G208400, Sobic.001G461300, Sobic.003G364900,
Sobic.003G294300, Sobic.008G094600, Sobic.003G113800, Sobic.003G308100, Sobic.002G112300, Sobic.004G278700, Sobic.002G115000, Sobic.005G145300, Sobic.002G263800, Sobic.006G275600, Sobic.009G245400, Sobic.002G110600, Sobic.004G358000, Sobic.007G225600, Sobic.008G157000, Sobic.003G350300, Sobic.002G156400, Sobic.004G236300, Sobic.006G136600, Sobic.001G054300, Sobic.003G324500, Sobic.003G028200, Sobic.009G235200, Sobic.K020500, Sobic.009G140400,
Sobic.001G141366, Sobic.003G185900, Sobic.002G279000, Sobic.001G036800, Sobic.003G383600, Sobic.004G107000, Sobic.007G085000, Sobic.007G187700, Sobic.004G335600, Sobic.001G118200, Sobic.007G111200, Sobic.003G113300, Sobic.002G256000, Sobic.003G352000, Sobic.001G148800, Sobic.005G036450, Sobic.001G264500, Sobic.001G353501, Sobic.010G040000, Sobic.007G185801, Sobic.003G110600, Sobic.004G150400, Sobic.004G298100, Sobic.004G271400, Sobic.006G118150,
Sobic.004G291100, Sobic.003G240700, Sobic.005G090300, Sobic.004G346500, Sobic.003G420600, Sobic.001G139900, Sobic.006G067000, Sobic.009G015133, Sobic.002G291900, Sobic.004G272400, Sobic.004G010600, Sobic.002G417900, Sobic.002G072000, Sobic.001G260600, Sobic.001G449000, Sobic.001G284700, Sobic.003G295050, Sobic.008G143700, Sobic.001G093100, Sobic.002G045800, Sobic.009G223300, Sobic.005G029900, Sobic.006G126000, Sobic.004G256400, Sobic.004G346100,
Sobic.009G212200, Sobic.003G117800, Sobic.010G195701, Sobic.001G536600, Sobic.001G290700, Sobic.003G171500, Sobic.001G405150, Sobic.002G028700, Sobic.004G241300, Sobic.004G158600, Sobic.001G029100, Sobic.003G034700, Sobic.001G123600, Sobic.003G070200, Sobic.004G174000, Sobic.004G346200, Sobic.004G003000, Sobic.002G071100, Sobic.001G444800, Sobic.006G279700, Sobic.001G048200, Sobic.005G169600, Sobic.007G037900, Sobic.001G074100, Sobic.002G130350,
Sobic.003G119900, Sobic.001G015800, Sobic.007G220033, Sobic.004G080901, Sobic.001G025600, Sobic.001G104400, Sobic.001G518600, Sobic.004G288600, Sobic.005G142300, Sobic.010G218100, Sobic.001G468600, Sobic.002G279800, Sobic.001G360900, Sobic.003G445100, Sobic.001G028000, Sobic.001G178600, Sobic.006G193500, Sobic.006G095400, Sobic.001G477900, Sobic.006G125900, Sobic.002G054400, Sobic.001G067400, Sobic.005G026400, Sobic.001G051500, Sobic.001G378200,
Sobic.004G203000, Sobic.010G052800, Sobic.010G089100, Sobic.004G261200, Sobic.001G129400, Sobic.003G216232, Sobic.010G046300, Sobic.003G300600, Sobic.003G427000, Sobic.010G088950, Sobic.001G398300, Sobic.002G035500, Sobic.006G016700, Sobic.006G212100, Sobic.001G494650, Sobic.006G097400, Sobic.009G121000, Sobic.003G129900, Sobic.003G078200, Sobic.001G361000, Sobic.007G184600, Sobic.006G017100, Sobic.001G048100, Sobic.007G220300, Sobic.003G017300,
Sobic.003G430700, Sobic.008G097700, Sobic.009G258400, Sobic.009G243000, Sobic.003G031200, Sobic.006G013100, Sobic.007G024200, Sobic.003G445300, Sobic.010G023900, Sobic.004G357900, Sobic.004G146500, Sobic.010G255700, Sobic.004G305400, Sobic.007G013200, Sobic.001G525101, Sobic.008G165100, Sobic.002G428600, Sobic.007G178000

Targets with a motif in a conserved element (2374):
Sobic.004G054200, Sobic.001G006000, Sobic.004G319900, Sobic.001G129500, Sobic.006G054300, Sobic.005G018400, Sobic.001G031200, Sobic.008G130400, Sobic.010G079500, Sobic.001G205600, Sobic.008G169101, Sobic.002G365500, Sobic.009G098400, Sobic.001G393700, Sobic.007G211200, Sobic.003G261700, Sobic.009G024600, Sobic.002G422500, Sobic.002G091500, Sobic.003G393800, Sobic.006G257200, Sobic.004G154200, Sobic.002G200100, Sobic.003G343100, Sobic.001G051600,
Sobic.003G004500, Sobic.003G106200, Sobic.003G242400, Sobic.005G072600, Sobic.006G097800, Sobic.007G031000, Sobic.001G276600, Sobic.002G212000, Sobic.001G505700, Sobic.009G063400, Sobic.003G223500, Sobic.001G473500, Sobic.003G261566, Sobic.001G099000, Sobic.006G066300, Sobic.009G161401, Sobic.001G152500, Sobic.001G411900, Sobic.008G110600, Sobic.007G115100, Sobic.009G163700, Sobic.009G189200, Sobic.009G220000, Sobic.008G018500, Sobic.006G231500,
Sobic.006G122100, Sobic.009G157600, Sobic.001G234000, Sobic.K023500, Sobic.003G432500, Sobic.001G502100, Sobic.006G156000, Sobic.010G263800, Sobic.007G213100, Sobic.001G515500, Sobic.003G235601, Sobic.002G280800, Sobic.001G521001, Sobic.001G126300, Sobic.001G129000, Sobic.008G032300, Sobic.008G033900, Sobic.004G183200, Sobic.009G191400, Sobic.001G141600, Sobic.010G018900, Sobic.005G168300, Sobic.003G243900, Sobic.002G326500, Sobic.009G238500,
Sobic.007G168300, Sobic.006G083700, Sobic.003G264300, Sobic.001G493700, Sobic.003G046600, Sobic.001G466600, Sobic.003G143800, Sobic.010G194500, Sobic.001G025400, Sobic.006G120200, Sobic.001G115700, Sobic.004G344800, Sobic.002G279100, Sobic.007G023600, Sobic.004G069400, Sobic.006G205100, Sobic.003G187400, Sobic.001G200500, Sobic.007G133400, Sobic.001G063100, Sobic.009G016500, Sobic.010G245601, Sobic.009G250000, Sobic.006G172900, Sobic.002G210500,
Sobic.003G211900, Sobic.003G041400, Sobic.003G037800, Sobic.004G221300, Sobic.001G487100, Sobic.010G277800, Sobic.004G279150, Sobic.010G028100, Sobic.001G324800, Sobic.001G544200, Sobic.004G282900, Sobic.007G053600, Sobic.007G074300, Sobic.003G174800, Sobic.009G203800, Sobic.010G236300, Sobic.010G055500, Sobic.010G211100, Sobic.006G202700, Sobic.006G194700, Sobic.001G242300, Sobic.003G073300, Sobic.001G041500, Sobic.003G259700, Sobic.007G175500,
Sobic.003G201100, Sobic.001G402701, Sobic.001G321200, Sobic.005G028500, Sobic.005G027300, Sobic.010G067400, Sobic.001G178300, Sobic.006G119200, Sobic.003G377400, Sobic.006G056700, Sobic.003G225000, Sobic.006G258900, Sobic.009G246200, Sobic.003G071901, Sobic.009G133000, Sobic.009G034000, Sobic.008G103300, Sobic.004G210500, Sobic.003G326600, Sobic.008G127550, Sobic.002G222900, Sobic.006G240200, Sobic.009G237400, Sobic.005G041900, Sobic.009G118600,
Sobic.003G409900, Sobic.002G145200, Sobic.001G290400, Sobic.010G184900, Sobic.004G172700, Sobic.002G295900, Sobic.001G293400, Sobic.006G252100, Sobic.004G252100, Sobic.009G213700, Sobic.009G167500, Sobic.004G243600, Sobic.001G213000, Sobic.009G216000, Sobic.009G228300, Sobic.006G031100, Sobic.010G054100, Sobic.001G335500, Sobic.004G324950, Sobic.007G090900, Sobic.008G009600, Sobic.009G254500, Sobic.003G184300, Sobic.002G236700, Sobic.007G139300,
Sobic.001G497900, Sobic.009G005750, Sobic.008G035501, Sobic.008G050600, Sobic.007G217700, Sobic.009G027300, Sobic.006G242500, Sobic.003G141800, Sobic.007G016600, Sobic.006G270000, Sobic.003G197600, Sobic.006G169300, Sobic.009G251600, Sobic.001G387500, Sobic.009G225900, Sobic.007G160501, Sobic.003G029400, Sobic.003G301400, Sobic.003G401600, Sobic.009G055900, Sobic.003G410000, Sobic.002G183300, Sobic.004G300900, Sobic.001G239500, Sobic.007G032000,
Sobic.K041900, Sobic.007G177801, Sobic.006G080400, Sobic.007G013400, Sobic.001G293200, Sobic.009G148100, Sobic.002G347850, Sobic.010G073000, Sobic.009G126700, Sobic.006G069050, Sobic.010G015100, Sobic.006G074300, Sobic.009G247300, Sobic.003G341100, Sobic.001G433900, Sobic.007G163700, Sobic.006G008300, Sobic.001G391900, Sobic.010G222900, Sobic.001G029400, Sobic.002G079700, Sobic.006G247400, Sobic.004G279300, Sobic.005G204900, Sobic.002G188200,
Sobic.001G041200, Sobic.005G198300, Sobic.004G263000, Sobic.002G192900, Sobic.003G130650, Sobic.009G046600, Sobic.003G145250, Sobic.003G250000, Sobic.010G263600, Sobic.001G352900, Sobic.002G220200, Sobic.005G020100, Sobic.008G139700, Sobic.004G206401, Sobic.003G055300, Sobic.003G355200, Sobic.002G387600, Sobic.006G041100, Sobic.004G177100, Sobic.008G052900, Sobic.003G362200, Sobic.009G200900, Sobic.001G201700, Sobic.004G213200, Sobic.006G061000,
Sobic.004G035900, Sobic.002G272600, Sobic.004G020000, Sobic.007G026900, Sobic.001G396400, Sobic.004G011300, Sobic.002G015100, Sobic.006G238100, Sobic.001G196200, Sobic.001G115001, Sobic.009G104100, Sobic.006G083500, Sobic.007G038000, Sobic.009G175300, Sobic.006G050000, Sobic.009G259300, Sobic.001G204300, Sobic.001G045000, Sobic.009G050100, Sobic.001G169800, Sobic.008G054000, Sobic.006G146800, Sobic.001G358600, Sobic.001G463301, Sobic.002G366300,
Sobic.001G289900, Sobic.003G199700, Sobic.009G053700, Sobic.003G378100, Sobic.009G105200, Sobic.003G188200, Sobic.001G280500, Sobic.001G399400, Sobic.001G257800, Sobic.005G020900, Sobic.004G111000, Sobic.001G466300, Sobic.008G117300, Sobic.006G210900, Sobic.001G503500, Sobic.006G042900, Sobic.010G018800, Sobic.003G348200, Sobic.002G399100, Sobic.002G370500, Sobic.007G200500, Sobic.001G542900, Sobic.003G413500, Sobic.008G024100, Sobic.007G024300,
Sobic.009G000200, Sobic.007G216100, Sobic.010G207400, Sobic.005G087666, Sobic.004G327400, Sobic.003G303800, Sobic.004G203500, Sobic.006G192600, Sobic.003G027000, Sobic.006G209400, Sobic.003G244700, Sobic.006G143500, Sobic.005G112900, Sobic.001G355200, Sobic.007G217350, Sobic.004G296300, Sobic.003G022900, Sobic.007G192400, Sobic.002G353450, Sobic.009G034400, Sobic.001G114400, Sobic.004G322200, Sobic.006G274600, Sobic.007G026300, Sobic.001G053700,
Sobic.006G231266, Sobic.004G035500, Sobic.001G123400, Sobic.003G136700, Sobic.001G465200, Sobic.010G178050, Sobic.010G022700, Sobic.002G367850, Sobic.008G054400, Sobic.007G195201, Sobic.010G101200, Sobic.008G051300, Sobic.003G395300, Sobic.009G134600, Sobic.003G241700, Sobic.008G022600, Sobic.004G267800, Sobic.004G116600, Sobic.004G235200, Sobic.004G325300, Sobic.010G106500, Sobic.006G162600, Sobic.008G025200, Sobic.009G015100, Sobic.010G156500,
Sobic.002G140900, Sobic.006G218000, Sobic.005G055600, Sobic.003G064600, Sobic.001G371000, Sobic.001G334300, Sobic.005G105000, Sobic.003G022000, Sobic.003G194500, Sobic.010G076400, Sobic.001G012100, Sobic.009G187400, Sobic.006G002800, Sobic.003G193700, Sobic.005G107700, Sobic.001G508800, Sobic.009G031000, Sobic.002G164700, Sobic.010G021800, Sobic.002G143200, Sobic.007G172300, Sobic.006G111600, Sobic.006G112900, Sobic.009G213400, Sobic.006G177500,
Sobic.003G265500, Sobic.007G184500, Sobic.003G138400, Sobic.007G225400, Sobic.002G361800, Sobic.009G247601, Sobic.001G124100, Sobic.001G252500, Sobic.004G016500, Sobic.003G233200, Sobic.002G224200, Sobic.009G217300, Sobic.004G003700, Sobic.006G248600, Sobic.003G256000, Sobic.001G181700, Sobic.001G506750, Sobic.002G275100, Sobic.008G019700, Sobic.004G270350, Sobic.002G157800, Sobic.005G000300, Sobic.004G085400, Sobic.001G109100, Sobic.006G218700,
Sobic.002G007900, Sobic.006G178000, Sobic.006G002900, Sobic.010G033000, Sobic.006G168800, Sobic.007G090300, Sobic.004G007700, Sobic.001G178100, Sobic.008G125700, Sobic.009G248700, Sobic.001G154400, Sobic.009G026650, Sobic.001G062800, Sobic.007G112600, Sobic.001G468500, Sobic.001G352600, Sobic.003G024500, Sobic.002G216700, Sobic.003G294200, Sobic.001G080200, Sobic.004G205400, Sobic.003G039800, Sobic.001G142100, Sobic.004G263200, Sobic.002G152300,
Sobic.007G056800, Sobic.001G485600, Sobic.003G306300, Sobic.001G046200, Sobic.002G350600, Sobic.002G378401, Sobic.001G543200, Sobic.001G219300, Sobic.010G031400, Sobic.002G177400, Sobic.009G024300, Sobic.003G261900, Sobic.006G083600, Sobic.006G105500, Sobic.001G483800, Sobic.001G507600, Sobic.003G078800, Sobic.001G032800, Sobic.009G143900, Sobic.003G260800, Sobic.003G108600, Sobic.010G183300, Sobic.006G124300, Sobic.006G046700, Sobic.010G053800,
Sobic.010G063300, Sobic.007G222700, Sobic.010G009250, Sobic.010G035500, Sobic.K005800, Sobic.006G240700, Sobic.002G376400, Sobic.005G203000, Sobic.006G053400, Sobic.001G471600, Sobic.003G259100, Sobic.006G128400, Sobic.004G259200, Sobic.003G237201, Sobic.008G061100, Sobic.003G352500, Sobic.003G257600, Sobic.003G072900, Sobic.006G127700, Sobic.010G240500, Sobic.001G498000, Sobic.001G486700, Sobic.006G170100, Sobic.001G207600, Sobic.003G127600,
Sobic.008G022701, Sobic.004G309500, Sobic.005G084100, Sobic.001G357650, Sobic.001G246400, Sobic.010G180700, Sobic.004G069700, Sobic.001G391101, Sobic.004G220000, Sobic.001G264800, Sobic.005G064100, Sobic.010G076900, Sobic.006G083900, Sobic.006G112850, Sobic.002G147300, Sobic.003G093700, Sobic.005G198000, Sobic.009G130700, Sobic.003G196200, Sobic.003G256900, Sobic.002G298201, Sobic.002G120800, Sobic.004G228200, Sobic.008G141100, Sobic.004G165900,
Sobic.003G297500, Sobic.001G286400, Sobic.006G106300, Sobic.010G022800, Sobic.001G494900, Sobic.003G293900, Sobic.001G120900, Sobic.007G139100, Sobic.010G260400, Sobic.010G103800, Sobic.003G324200, Sobic.001G519200, Sobic.009G072700, Sobic.006G202100, Sobic.003G438900, Sobic.003G442800, Sobic.007G195800, Sobic.001G168800, Sobic.003G019450, Sobic.009G205400, Sobic.009G037600, Sobic.001G157500, Sobic.001G403700, Sobic.003G416700, Sobic.007G178200,
Sobic.006G169500, Sobic.001G023000, Sobic.003G257400, Sobic.006G221700, Sobic.004G039200, Sobic.006G243100, Sobic.010G043900, Sobic.003G270800, Sobic.001G455200, Sobic.004G327900, Sobic.005G225901, Sobic.001G434500, Sobic.001G098000, Sobic.010G043800, Sobic.002G257300, Sobic.003G250900, Sobic.002G204500, Sobic.001G351100, Sobic.010G234700, Sobic.009G246700, Sobic.010G278300, Sobic.003G013800, Sobic.010G029300, Sobic.005G212201, Sobic.003G015400,
Sobic.002G161800, Sobic.006G176200, Sobic.003G005332, Sobic.004G122900, Sobic.002G368100, Sobic.004G006500, Sobic.002G401200, Sobic.K001650, Sobic.006G182500, Sobic.001G069900, Sobic.007G069900, Sobic.003G183800, Sobic.003G292300, Sobic.007G130000, Sobic.009G230700, Sobic.003G131500, Sobic.001G508200, Sobic.003G068000, Sobic.002G256900, Sobic.002G030800, Sobic.005G026800, Sobic.003G397800, Sobic.001G097400, Sobic.003G162800, Sobic.004G002500,
Sobic.003G279800, Sobic.001G219400, Sobic.004G134500, Sobic.001G024100, Sobic.003G050800, Sobic.001G069600, Sobic.002G186900, Sobic.001G049400, Sobic.002G187300, Sobic.009G133700, Sobic.004G353000, Sobic.001G365000, Sobic.002G014300, Sobic.004G169401, Sobic.003G199300, Sobic.009G243100, Sobic.004G193350, Sobic.004G132900, Sobic.002G406900, Sobic.006G255800, Sobic.004G280500, Sobic.002G366900, Sobic.006G229600, Sobic.001G109300, Sobic.004G013500,
Sobic.006G187000, Sobic.004G053100, Sobic.009G050700, Sobic.001G031400, Sobic.004G338300, Sobic.007G043750, Sobic.003G168100, Sobic.001G402600, Sobic.010G206200, Sobic.003G115900, Sobic.005G217000, Sobic.010G013900, Sobic.006G211200, Sobic.004G328900, Sobic.004G104900, Sobic.001G362400, Sobic.006G278000, Sobic.004G310300, Sobic.007G018200, Sobic.005G027400, Sobic.007G018900, Sobic.006G248900, Sobic.001G130200, Sobic.001G249200, Sobic.007G020000,
Sobic.006G110700, Sobic.004G047100, Sobic.001G236300, Sobic.004G352200, Sobic.003G218600, Sobic.003G400400, Sobic.003G263001, Sobic.003G331550, Sobic.002G247100, Sobic.004G116050, Sobic.001G494600, Sobic.003G276901, Sobic.010G125866, Sobic.001G519700, Sobic.006G275700, Sobic.006G064900, Sobic.010G258700, Sobic.007G022000, Sobic.002G312300, Sobic.008G184500, Sobic.007G162400, Sobic.010G231800, Sobic.002G351801, Sobic.009G018000, Sobic.007G190466,
Sobic.009G133500, Sobic.007G191800, Sobic.002G401100, Sobic.003G061200, Sobic.003G239400, Sobic.006G239400, Sobic.008G164600, Sobic.007G155700, Sobic.001G097500, Sobic.003G336550, Sobic.001G544000, Sobic.006G267700, Sobic.006G226000, Sobic.003G017700, Sobic.010G231700, Sobic.010G017900, Sobic.001G228900, Sobic.003G420700, Sobic.006G232600, Sobic.009G124700, Sobic.002G117700, Sobic.009G224800, Sobic.003G336400, Sobic.008G054500, Sobic.001G532400,
Sobic.006G241200, Sobic.002G353800, Sobic.001G522800, Sobic.002G404700, Sobic.006G169200, Sobic.001G074300, Sobic.008G013100, Sobic.005G160100, Sobic.004G351300, Sobic.010G188900, Sobic.006G177700, Sobic.010G085100, Sobic.004G040000, Sobic.003G199200, Sobic.008G079200, Sobic.008G143800, Sobic.004G155700, Sobic.003G063400, Sobic.001G321400, Sobic.003G263800, Sobic.010G073900, Sobic.009G225200, Sobic.010G077250, Sobic.008G042800, Sobic.002G375200,
Sobic.010G027600, Sobic.003G000900, Sobic.006G236900, Sobic.008G088100, Sobic.007G190700, Sobic.010G091500, Sobic.003G276100, Sobic.003G173950, Sobic.010G202800, Sobic.006G045000, Sobic.001G175300, Sobic.004G307800, Sobic.005G132600, Sobic.006G037650, Sobic.004G355101, Sobic.004G031900, Sobic.005G104850, Sobic.009G213150, Sobic.005G034700, Sobic.003G179500, Sobic.001G193500, Sobic.003G239900, Sobic.004G340400, Sobic.004G069500, Sobic.001G540700,
Sobic.002G387701, Sobic.001G212300, Sobic.008G058200, Sobic.003G305200, Sobic.007G224500, Sobic.001G462700, Sobic.001G150800, Sobic.003G005266, Sobic.009G168400, Sobic.001G078100, Sobic.010G035000, Sobic.009G190400, Sobic.004G349700, Sobic.009G208800, Sobic.004G329300, Sobic.009G131600, Sobic.004G333300, Sobic.008G163300, Sobic.006G041866, Sobic.004G326600, Sobic.001G302732, Sobic.010G250700, Sobic.001G099200, Sobic.006G014400, Sobic.009G055400,
Sobic.003G428700, Sobic.008G112100, Sobic.001G307000, Sobic.009G001900, Sobic.008G000600, Sobic.003G384100, Sobic.003G144600, Sobic.007G050400, Sobic.006G232500, Sobic.009G025300, Sobic.007G159700, Sobic.001G058800, Sobic.008G166050, Sobic.006G067500, Sobic.007G034400, Sobic.001G008700, Sobic.004G143475, Sobic.001G459700, Sobic.003G021900, Sobic.001G122832, Sobic.006G084500, Sobic.004G058100, Sobic.004G307200, Sobic.004G305200, Sobic.004G041900,
Sobic.005G127400, Sobic.007G019100, Sobic.008G149900, Sobic.004G342400, Sobic.010G027700, Sobic.003G442400, Sobic.008G084100, Sobic.001G513200, Sobic.001G436500, Sobic.004G291700, Sobic.003G135500, Sobic.009G141201, Sobic.008G134800, Sobic.004G259700, Sobic.001G097000, Sobic.010G083000, Sobic.003G253000, Sobic.004G180100, Sobic.001G472100, Sobic.004G236400, Sobic.010G269500, Sobic.005G111600, Sobic.007G196900, Sobic.001G387400, Sobic.001G203100,
Sobic.003G352900, Sobic.004G099500, Sobic.008G089500, Sobic.003G107800, Sobic.009G189501, Sobic.004G275400, Sobic.003G130000, Sobic.006G096700, Sobic.003G338100, Sobic.003G335300, Sobic.001G501600, Sobic.003G055000, Sobic.002G276700, Sobic.001G034300, Sobic.007G194500, Sobic.010G148200, Sobic.008G149000, Sobic.004G351800, Sobic.002G226800, Sobic.004G226900, Sobic.001G528200, Sobic.001G443600, Sobic.003G170366, Sobic.008G023401, Sobic.001G107300,
Sobic.004G312500, Sobic.001G482100, Sobic.003G327600, Sobic.007G140400, Sobic.004G070500, Sobic.001G057300, Sobic.001G303100, Sobic.008G153500, Sobic.004G042700, Sobic.010G135100, Sobic.001G362601, Sobic.008G104100, Sobic.003G192900, Sobic.009G012800, Sobic.001G067500, Sobic.008G070600, Sobic.002G399300, Sobic.001G132000, Sobic.006G230400, Sobic.001G311800, Sobic.005G048600, Sobic.003G008500, Sobic.001G070600, Sobic.004G227500, Sobic.K013100,
Sobic.010G180100, Sobic.004G321400, Sobic.006G049633, Sobic.004G223600, Sobic.002G228900, Sobic.008G147500, Sobic.004G195600, Sobic.004G040100, Sobic.002G022300, Sobic.009G147500, Sobic.005G158300, Sobic.009G093900, Sobic.001G022600, Sobic.006G160500, Sobic.001G422100, Sobic.003G138900, Sobic.007G148300, Sobic.010G245900, Sobic.010G058500, Sobic.009G207300, Sobic.005G110526, Sobic.007G119500, Sobic.008G118500, Sobic.005G112000, Sobic.001G181500,
Sobic.001G155200, Sobic.008G156300, Sobic.002G420500, Sobic.007G134900, Sobic.002G395600, Sobic.001G008100, Sobic.010G114200, Sobic.003G369066, Sobic.010G229100, Sobic.003G217200, Sobic.002G230000, Sobic.006G197100, Sobic.003G402200, Sobic.003G053900, Sobic.003G295800, Sobic.004G088300, Sobic.001G491300, Sobic.001G418400, Sobic.009G164200, Sobic.004G166900, Sobic.001G190000, Sobic.010G230400, Sobic.003G441301, Sobic.007G151900, Sobic.001G214900,
Sobic.007G078100, Sobic.007G155900, Sobic.008G171800, Sobic.008G011901, Sobic.003G084100, Sobic.001G398450, Sobic.001G105400, Sobic.007G150700, Sobic.001G371100, Sobic.006G167100, Sobic.003G441900, Sobic.006G022301, Sobic.006G085900, Sobic.001G161100, Sobic.003G198900, Sobic.003G222800, Sobic.003G078400, Sobic.007G208000, Sobic.010G200900, Sobic.009G029800, Sobic.004G298500, Sobic.002G133300, Sobic.006G168300, Sobic.001G029600, Sobic.003G400700,
Sobic.003G260400, Sobic.008G144600, Sobic.010G269600, Sobic.009G007800, Sobic.009G039800, Sobic.006G220000, Sobic.001G167500, Sobic.004G136600, Sobic.003G381800, Sobic.005G005100, Sobic.006G013200, Sobic.003G197800, Sobic.002G318900, Sobic.008G021000, Sobic.006G190500, Sobic.006G157700, Sobic.001G224200, Sobic.005G139400, Sobic.007G019400, Sobic.004G156666, Sobic.002G138700, Sobic.005G183300, Sobic.008G098098, Sobic.003G279000, Sobic.006G196300,
Sobic.004G325700, Sobic.001G427400, Sobic.010G109400, Sobic.003G281200, Sobic.006G265700, Sobic.009G054900, Sobic.004G019500, Sobic.006G116801, Sobic.001G097100, Sobic.009G030701, Sobic.001G178250, Sobic.004G107300, Sobic.010G178700, Sobic.002G296400, Sobic.006G254700, Sobic.001G507200, Sobic.005G036100, Sobic.007G030800, Sobic.006G030250, Sobic.009G163400, Sobic.007G071900, Sobic.008G133500, Sobic.004G256600, Sobic.006G057000, Sobic.009G182200

Regulon: Sobic.003G058200 targets
